Glyoxylate and dicarboxylate metabolism in Leclercia adecarboxylata ATCC 23216 NBRC 102595
Subsystem of AGORA2 Leclercia adecarboxylata ATCC 23216 NBRC 102595, a genome-scale metabolic model of Leclercia adecarboxylata ATCC 23216 NBRC 102595, version 2.01. It holds 8 reactions and 19 genes.
Reactions are grouped by the subsystem they have in other AGORA2 strains.

1. Formate Dehydrogenase (FDH), EC 1.2.1.2
   Formate + Nicotinamide adenine dinucleotide -> Carbon dioxide + Nicotinamide adenine dinucleotide - reduced  (cytoplasm)
   Genes: GLAD_RS22335 or GLAD_RS00170 or GLAD_RS00175 or GLAD_RS22330 or GLAD_RS20815 or GLAD_RS11220 or GLAD_RS11215 or GLAD_RS11205 or GLAD_RS11210 or GLAD_RS11225

2. Glycolaldehyde dehydrogenase (GCALDDr), EC 1.2.1.21
   glycolaldehyde + Water + Nicotinamide adenine dinucleotide <-> glycolate + 2 proton + Nicotinamide adenine dinucleotide - reduced  (cytoplasm)
   Genes: GLAD_RS21845

3. Glyoxylate synthase, reversible (GLXS), EC 2.3.3.9
   Coenzyme A + proton + L-malate <-> Acetyl-CoA + glyoxylate + Water  (cytoplasm)
   Genes: GLAD_RS09845

4. Glyoxylate Oxidase (GLXO1)
   glyoxylate + Water + Nicotinamide adenine dinucleotide -> 2 proton + Nicotinamide adenine dinucleotide - reduced + oxalate(2-)  (cytoplasm)
   Genes: GLAD_RS0123420 or GLAD_RS07685 or GLAD_RS06715 or GLAD_RS08385

5. lacaldehyde reductase (S-propane-1,2-diol forming) (LCARS), EC 1.1.1.77
   proton + (S)-lactaldehyde + Nicotinamide adenine dinucleotide - reduced <-> (S)-propane-1,2-diol + Nicotinamide adenine dinucleotide  (cytoplasm)

6. Phosphoglycolate Phosphatase (PGLYCP), EC 3.1.3.18
   2-phosphonatoglycolate(3-) + Water -> glycolate + hydrogenphosphate  (cytoplasm)
   Genes: GLAD_RS12615

7. tartronate semialdehyde reductase irreversible (TRSAR)
   2-Hydroxy-3-oxopropanoate + proton + Nicotinamide adenine dinucleotide - reduced -> D-glycerate + Nicotinamide adenine dinucleotide  (cytoplasm)
   Genes: GLAD_RS03640 or GLAD_RS13740

8. tartronate semialdehyde reductase, NADP (TRSARry), EC 1.1.1.60
   2-Hydroxy-3-oxopropanoate + proton + Nicotinamide adenine dinucleotide phosphate - reduced <-> D-glycerate + Nicotinamide adenine dinucleotide phosphate  (cytoplasm)
   Genes: GLAD_RS03640 or GLAD_RS13740